Lipoprotein biosynthesis (diacylglyceryl transfer) in Desulfocucumis palustris

Class: Protein modification. Proteins placed by automatic annotation (unreviewed entries).

Member: phosphatidylglycerol--prolipoprotein diacylglyceryl transferase (EC 2.5.1.145). Genes: lgt (DCCM_3147, A0A2L2XIH4)
  L-cysteinyl-[prolipoprotein] + a 1,2-diacyl-sn-glycero-3-phospho-(1'-sn-glycerol) = an S-1,2-diacyl-sn-glyceryl-L-cysteinyl-[prolipoprotein] + sn-glycerol 1-phosphate + H(+) [RHEA:56712]
